A KEGG organism pathway
Organism: Anas platyrhynchos (mallard) (Eukaryotes > Animals > Birds > Anseriformes)
Derived from the reference map by orthology, which does not show that the pathway is active here.

[Reaction sequence 1]
Step 1: alpha-D-Glucose => alpha-D-Glucose 6-phosphate. ATP + alpha-D-Glucose <=> ADP + alpha-D-Glucose 6-phosphate (R01786, EC 2.7.1.1, 2.7.1.2). Catalysed by hexokinase: 101794107, 101794283, HK3 (101805035), HK2 (119713467); glucokinase: GCK (119715227). Alternatively: alpha-D-Glucose + ADP <=> alpha-D-Glucose 6-phosphate + AMP (R09085, EC 2.7.1.147). Catalysed by ADP-dependent glucokinase: ADPGK (101797470).
Step 2: alpha-D-Glucose 6-phosphate <=> D-Fructose 6-phosphate (R13199, EC 5.3.1.9). Catalysed by glucose-6-phosphate isomerase: GPI (101797601).
Step 3: D-Fructose 6-phosphate => D-Fructose 1,6-bisphosphate. ATP + D-Fructose 6-phosphate <=> ADP + D-Fructose 1,6-bisphosphate (R00756, EC 2.7.1.11). Catalysed by 6-phosphofructokinase 1: PFKL (101800081), PFKP (101804181).
Step 4: D-Fructose 1,6-bisphosphate <=> Glycerone phosphate + D-Glyceraldehyde 3-phosphate (R01068, EC 4.1.2.13). Catalysed by fructose-bisphosphate aldolase, class I: ALDOB (101796090), ALDOC (101796782).
Step 5: Glycerone phosphate <=> D-Glyceraldehyde 3-phosphate. D-Glyceraldehyde 3-phosphate <=> Glycerone phosphate (R01015, EC 5.3.1.1). Catalysed by triosephosphate isomerase (TIM): TPI1 (101790798).
Step 6: D-Glyceraldehyde 3-phosphate <=> 3-Phospho-D-glyceroyl phosphate. D-Glyceraldehyde 3-phosphate + Orthophosphate + NAD+ <=> 3-Phospho-D-glyceroyl phosphate + NADH + H+ (R01061, EC 1.2.1.12). Catalysed by glyceraldehyde 3-phosphate dehydrogenase (phosphorylating): GAPDH (101803965); glyceraldehyde-3-phosphate dehydrogenase (phosphorylating), spermatogenic: 119714263.
Step 7: 3-Phospho-D-glyceroyl phosphate <=> 3-Phospho-D-glycerate. ATP + 3-Phospho-D-glycerate <=> ADP + 3-Phospho-D-glyceroyl phosphate (R01512, EC 2.7.2.3). Catalysed by phosphoglycerate kinase: PGK1 (101794991).
Step 8: 3-Phospho-D-glycerate <=> 2-Phospho-D-glycerate. 2-Phospho-D-glycerate <=> 3-Phospho-D-glycerate (R01518, EC 5.4.2.11). Catalysed by 2,3-bisphosphoglycerate-dependent phosphoglycerate mutase: PGAM1 (119717297); bisphosphoglycerate/phosphoglycerate mutase: BPGM (101803151).
Step 9: 2-Phospho-D-glycerate <=> Phosphoenolpyruvate. 2-Phospho-D-glycerate <=> Phosphoenolpyruvate + H2O (R00658, EC 4.2.1.11). Catalysed by enolase 1/2/3: ENO1 (101793724), ENO2 (101790984); enolase 4: ENO4 (101803706).
Step 10: Phosphoenolpyruvate => Pyruvate. ATP + Pyruvate <=> ADP + Phosphoenolpyruvate (R00200, EC 2.7.1.40). Catalysed by pyruvate kinase: PKM (101790726).

[Reaction sequence 2]
Step 1: Oxaloacetate => Phosphoenolpyruvate. GTP + Oxaloacetate <=> GDP + Phosphoenolpyruvate + CO2 (R00431, EC 4.1.1.32). Catalysed by phosphoenolpyruvate carboxykinase (GTP): PCK1 (101793637). Alternatively: ITP + Oxaloacetate <=> IDP + Phosphoenolpyruvate + CO2 (R00726, EC 4.1.1.32). Catalysed by phosphoenolpyruvate carboxykinase (GTP): PCK1.
Step 2: Phosphoenolpyruvate <=> 2-Phospho-D-glycerate. Reaction R00658 (ENO1, ENO2, ENO4), as in step 9 of reaction sequence 1.
Step 3: 2-Phospho-D-glycerate <=> 3-Phospho-D-glycerate. Reaction R01518 (PGAM1, BPGM), as in step 8 of reaction sequence 1.
Step 4: 3-Phospho-D-glycerate <=> 3-Phospho-D-glyceroyl phosphate. Reaction R01512 (PGK1), as in step 7 of reaction sequence 1.
Step 5: 3-Phospho-D-glyceroyl phosphate <=> D-Glyceraldehyde 3-phosphate. Reaction R01061 (GAPDH, 119714263), as in step 6 of reaction sequence 1.
Step 6: D-Glyceraldehyde 3-phosphate <=> Glycerone phosphate. Reaction R01015 (TPI1), as in step 5 of reaction sequence 1.
Step 7: Glycerone phosphate + D-Glyceraldehyde 3-phosphate <=> D-Fructose 1,6-bisphosphate. Reaction R01068 (ALDOB, ALDOC), as in step 4 of reaction sequence 1.
Step 8: D-Fructose 1,6-bisphosphate => D-Fructose 6-phosphate. D-Fructose 1,6-bisphosphate + H2O <=> D-Fructose 6-phosphate + Orthophosphate (R00762, EC 3.1.3.11). Catalysed by fructose-1,6-bisphosphatase I: 101802994, 101804261.

[Reaction sequence 3]
Step 1: Pyruvate + Thiamin diphosphate => 2-(alpha-Hydroxyethyl)thiamine diphosphate. Pyruvate + Thiamin diphosphate <=> 2-(alpha-Hydroxyethyl)thiamine diphosphate + CO2 (R00014, EC 1.2.4.1). Catalysed by pyruvate dehydrogenase E1 component subunit alpha: PDHA1 (101791708); pyruvate dehydrogenase E1 component subunit beta: PDHB (101789682).
Step 2: 2-(alpha-Hydroxyethyl)thiamine diphosphate + Enzyme N6-(lipoyl)lysine <=> [Dihydrolipoyllysine-residue acetyltransferase] S-acetyldihydrolipoyllysine + Thiamin diphosphate (R03270, EC 1.2.4.1). Catalysed by pyruvate dehydrogenase E1 component subunit alpha: PDHA1; pyruvate dehydrogenase E1 component subunit beta: PDHB.
Step 3: [Dihydrolipoyllysine-residue acetyltransferase] S-acetyldihydrolipoyllysine <=> Acetyl-CoA + Enzyme N6-(dihydrolipoyl)lysine. Acetyl-CoA + Enzyme N6-(dihydrolipoyl)lysine <=> CoA + [Dihydrolipoyllysine-residue acetyltransferase] S-acetyldihydrolipoyllysine (R02569, EC 2.3.1.12). Catalysed by pyruvate dehydrogenase E2 component (dihydrolipoyllysine-residue acetyltransferase): DLAT (110354653).
* Alternative to steps 1-3: Pyruvate => Acetyl-CoA. Pyruvate + CoA + NAD+ <=> Acetyl-CoA + CO2 + NADH + H+ (R00209, EC 1.2.1.104). Catalysed by pyruvate dehydrogenase E1 component subunit alpha: PDHA1; pyruvate dehydrogenase E1 component subunit beta: PDHB; dihydrolipoyl dehydrogenase: DLD (101801299), DLD (119716295); pyruvate dehydrogenase E2 component (dihydrolipoyllysine-residue acetyltransferase): DLAT.
Step 4: Enzyme N6-(dihydrolipoyl)lysine <=> Enzyme N6-(lipoyl)lysine. Enzyme N6-(dihydrolipoyl)lysine + NAD+ <=> Enzyme N6-(lipoyl)lysine + NADH + H+ (R07618, EC 1.8.1.4). Catalysed by dihydrolipoyl dehydrogenase: DLD.

[Further reactions]
* alpha-D-Glucose <=> beta-D-Glucose (R01602, EC 5.1.3.3). Catalysed by aldose 1-epimerase: GALM (101798442).
* beta-D-Glucose => beta-D-Glucose 6-phosphate. ATP + beta-D-Glucose <=> ADP + beta-D-Glucose 6-phosphate (R01600, EC 2.7.1.1, 2.7.1.2). Catalysed by hexokinase: 101794107, 101794283, HK3, HK2; glucokinase: GCK.
* beta-D-Glucose <=> beta-D-Glucose 6-phosphate. beta-D-Glucose + ADP <=> beta-D-Glucose 6-phosphate + AMP (R09086, EC 2.7.1.147). Catalysed by ADP-dependent glucokinase: ADPGK.
* alpha-D-Glucose 6-phosphate => alpha-D-Glucose. alpha-D-Glucose 6-phosphate + H2O <=> alpha-D-Glucose + Orthophosphate (R01788, EC 3.1.3.9). Catalysed by glucose-6-phosphatase: G6PC1 (101791867), G6PC2 (101796993).
* alpha-D-Glucose 6-phosphate <=> beta-D-Glucose 6-phosphate (R02739, EC 5.3.1.9). Catalysed by glucose-6-phosphate isomerase: GPI.
* alpha-D-Glucose 6-phosphate <=> beta-D-Fructose 6-phosphate (R02740, EC 5.3.1.9). Catalysed by glucose-6-phosphate isomerase: GPI.
* 3-Phospho-D-glyceroyl phosphate <=> 2,3-Bisphospho-D-glycerate (R01662, EC 5.4.2.4). Catalysed by bisphosphoglycerate/phosphoglycerate mutase: BPGM.
* 2,3-Bisphospho-D-glycerate <=> 3-Phospho-D-glycerate. 2,3-Bisphospho-D-glycerate + Protein histidine <=> 3-Phospho-D-glycerate + Protein N(tau)-phospho-L-histidine (R01516, EC 5.4.2.11). Catalysed by bisphosphoglycerate/phosphoglycerate mutase: BPGM.
* 2,3-Bisphospho-D-glycerate => 2-Phospho-D-glycerate. 2,3-Bisphospho-D-glycerate + H2O <=> 2-Phospho-D-glycerate + Orthophosphate (R09532, EC 3.1.3.80). Catalysed by multiple inositol-polyphosphate phosphatase / 2,3-bisphosphoglycerate 3-phosphatase: MINPP1 (101798501).
* Acetate => Acetyl-CoA. ATP + Acetate + CoA <=> AMP + Diphosphate + Acetyl-CoA (R00235, EC 6.2.1.1). Catalysed by acetyl-CoA synthetase: ACSS1 (101798249), ACSS2 (101803542).
* Acetaldehyde <=> Acetate. Acetaldehyde + NAD+ + H2O <=> Acetate + NADH + H+ (R00710, EC 1.2.1.3). Catalysed by aldehyde dehydrogenase (NAD+): 101792386, 113839590, 113839578, 119713271, ALDH2 (119718518); aldehyde dehydrogenase family 9 member A1: ALDH9A1 (101799816); aldehyde dehydrogenase family 7 member A1: ALDH7A1 (101793275).
* Acetaldehyde <=> Acetate. Acetaldehyde + NADP+ + H2O <=> Acetate + NADPH + H+ (R00711, EC 1.2.1.5). Catalysed by aldehyde dehydrogenase (NAD(P)+): 101796911, 101798585.
* (S)-Lactate <=> Pyruvate. (S)-Lactate + NAD+ <=> Pyruvate + NADH + H+ (R00703, EC 1.1.1.27). Catalysed by L-lactate dehydrogenase: LDHB (101801152), 101799210.
* Ethanol <=> Acetaldehyde. Ethanol + NADP+ <=> Acetaldehyde + NADPH + H+ (R00746, EC 1.1.1.2). Catalysed by alcohol dehydrogenase (NADP+): AKR1A1 (101804381).
* Ethanol <=> Acetaldehyde. Ethanol + NAD+ <=> Acetaldehyde + NADH + H+ (R00754, EC 1.1.1.1). Catalysed by S-(hydroxymethyl)glutathione dehydrogenase / alcohol dehydrogenase: 101793960; alcohol dehydrogenase 1/7: 119716840, 119716888, ADH1C (101804666).
* D-Glucose 1-phosphate <=> alpha-D-Glucose 6-phosphate (R00959, EC 5.4.2.2). Catalysed by phosphoglucomutase: PGM1 (101790428); phosphoglucomutase / phosphopentomutase: PGM2 (101791560).

[Compounds on the reference map, across all species]
Pyruvate; Acetyl-CoA; D-Glucose; Acetate; Oxaloacetate; Thiamin diphosphate; Phosphoenolpyruvate; Acetaldehyde; D-Fructose 6-phosphate; D-Glucose 1-phosphate; Glycerone phosphate; D-Glyceraldehyde 3-phosphate; (S)-Lactate; 3-Phospho-D-glycerate; beta-D-Glucose; 3-Phospho-D-glyceroyl phosphate; alpha-D-Glucose; D-Fructose 1,6-bisphosphate; Ethanol; 2-Phospho-D-glycerate; alpha-D-Glucose 6-phosphate; 2,3-Bisphospho-D-glycerate; beta-D-Glucose 6-phosphate; Salicin; 2-(alpha-Hydroxyethyl)thiamine diphosphate; Arbutin; Arbutin 6-phosphate; Salicin 6-phosphate; Enzyme N6-(lipoyl)lysine; Enzyme N6-(dihydrolipoyl)lysine; [Dihydrolipoyllysine-residue acetyltransferase] S-acetyldihydrolipoyllysine

This pathway is Glycolysis / Gluconeogenesis - Anas platyrhynchos (mallard).
KEGG pathway apla00010
Class: Metabolism > Carbohydrate metabolism

Glycolysis is the process of converting glucose into pyruvate and generating small amounts of ATP (energy) and NADH (reducing power). It is a central pathway that produces important precursor metabolites: six-carbon compounds of glucose-6P and fructose-6P and three-carbon compounds of glycerone-P, glyceraldehyde-3P, glycerate-3P, phosphoenolpyruvate, and pyruvate. Acetyl-CoA, another important precursor metabolite, is produced by oxidative decarboxylation of pyruvate. When the enzyme genes of this pathway are examined in completely sequenced genomes, the reaction steps of three-carbon compounds from glycerone-P to pyruvate form a conserved core module, which is found in almost all organisms and which sometimes contains operon structures in bacterial genomes. Gluconeogenesis is a synthesis pathway of glucose from noncarbohydrate precursors. It is essentially a reversal of glycolysis with minor variations of alternative paths.

[Modules complete in this genome]
* Glycolysis, core module involving three-carbon compounds (M00002)
* Gluconeogenesis, oxaloacetate => fructose-6P (M00003)
* Glycolysis (Embden-Meyerhof pathway), glucose => pyruvate (M00001)
* Pyruvate oxidation, pyruvate => acetyl-CoA (M00307)

[Related pathways]
* Citrate cycle (TCA cycle); Pentose phosphate pathway; Starch and sucrose metabolism; Pyruvate metabolism; Propanoate metabolism
